MapMan bin: Solute transport > primary active transport > V-type ATPase complex > peripheral V1 subcomplex > subunit A
Species: Galdieria sulphuraria
Database: MapMan bin assignment (Mercator4 X4, Ensembl Plants 39)
Identifier: 24.1.1.2.1
Parent bin: Solute transport > primary active transport > V-type ATPase complex > peripheral V1 subcomplex

Genes assigned to this bin (1):
- Gasu_58840 (V-type H+-transporting ATPase subunit a)
